# Glycerophospholipid metabolism - Pseudomonas viciae
KEGG pathway pvk00564
Organism: Pseudomonas viciae (Prokaryotes > Bacteria > other Gammaproteobacteria > Pseudomonas)
Derived from the reference map by orthology, which does not show that the pathway is active here.
Class: Metabolism > Lipid metabolism

Phosphatidylethanolamine (PE) biosynthesis, PA => PS => PE (module M00093, complete in this genome)
(1) Phosphatidate => CDP-diacylglycerol. CTP + Phosphatidate <=> Diphosphate + CDP-diacylglycerol (R01799, EC 2.7.7.41). Catalysed by phosphatidate cytidylyltransferase: EPZ47_05785, EPZ47_26345.
(2) CDP-diacylglycerol => Phosphatidylserine. CDP-diacylglycerol + L-Serine <=> CMP + Phosphatidylserine (R01800, EC 2.7.8.8). Catalysed by CDP-diacylglycerol---serine O-phosphatidyltransferase: EPZ47_14445; CDP-diacylglycerol---serine O-phosphatidyltransferase: pssA (EPZ47_25115).
(3) Phosphatidylserine => Phosphatidylethanolamine. Phosphatidylserine <=> Phosphatidylethanolamine + CO2 (R02055, EC 4.1.1.65). Catalysed by phosphatidylserine decarboxylase: psd (EPZ47_02635).

Further reactions
1,2-Diacyl-sn-glycerol => Phosphatidate. ATP + 1,2-Diacyl-sn-glycerol <=> ADP + Phosphatidate (R02240, EC 2.7.1.107). Catalysed by diacylglycerol kinase (ATP): EPZ47_06190.
sn-Glycero-3-phosphocholine => sn-Glycerol 3-phosphate + Choline. sn-Glycero-3-phosphocholine + H2O <=> Choline + sn-Glycerol 3-phosphate (R01030, EC 3.1.4.46). Catalysed by glycerophosphoryl diester phosphodiesterase: EPZ47_09575, EPZ47_22970.
sn-Glycerol 3-phosphate <=> Glycerone phosphate. sn-Glycerol 3-phosphate + NAD+ <=> Glycerone phosphate + NADH + H+ (R00842, EC 1.1.1.94). Catalysed by glycerol-3-phosphate dehydrogenase (NAD(P)+): EPZ47_20880.
1-Acyl-sn-glycerol 3-phosphate => Phosphatidate. Phosphatidate + CoA <=> 1-Acyl-sn-glycerol 3-phosphate + Acyl-CoA (R02241, EC 2.3.1.51). Catalysed by 1-acyl-sn-glycerol-3-phosphate acyltransferase: EPZ47_20245, EPZ47_00040.
sn-Glycerol 3-phosphate <=> Glycerone phosphate. sn-Glycerol 3-phosphate + NADP+ <=> Glycerone phosphate + NADPH + H+ (R00844, EC 1.1.1.94). Catalysed by glycerol-3-phosphate dehydrogenase (NAD(P)+): EPZ47_20880.
sn-Glycerol 3-phosphate <=> Glycerone phosphate. sn-Glycerol 3-phosphate + FAD <=> Glycerone phosphate + FADH2 (R00848, EC 1.1.5.3). Catalysed by glycerol-3-phosphate dehydrogenase: EPZ47_23295.
sn-Glycerol 3-phosphate => 1-Acyl-sn-glycerol 3-phosphate. sn-Glycerol 3-phosphate + Acyl-CoA <=> 1-Acyl-sn-glycerol 3-phosphate + CoA (R00851, EC 2.3.1.15). Catalysed by glycerol-3-phosphate O-acyltransferase: plsB (EPZ47_05685).
sn-Glycerol 3-phosphate => 1-Acyl-sn-glycerol 3-phosphate. Acyl phosphate + sn-Glycerol 3-phosphate <=> 1-Acyl-sn-glycerol 3-phosphate + Orthophosphate (R12241, EC 2.3.1.275). Catalysed by acyl phosphate:glycerol-3-phosphate acyltransferase: plsY (EPZ47_27150).
Ethanolamine <=> Acetaldehyde. Ethanolamine <=> Acetaldehyde + Ammonia (R00749, EC 4.3.1.7). Catalysed by ethanolamine ammonia-lyase large subunit: EPZ47_26210; ethanolamine ammonia-lyase small subunit: EPZ47_26215.
sn-Glycero-3-phosphoethanolamine => Ethanolamine + sn-Glycerol 3-phosphate. sn-Glycero-3-phosphoethanolamine + H2O <=> Ethanolamine + sn-Glycerol 3-phosphate (R01470, EC 3.1.4.46). Catalysed by glycerophosphoryl diester phosphodiesterase: EPZ47_09575, EPZ47_22970.
CDP-diacylglycerol => Phosphatidylglycerophosphate. CDP-diacylglycerol + sn-Glycerol 3-phosphate <=> CMP + Phosphatidylglycerophosphate (R01801, EC 2.7.8.5). Catalysed by CDP-diacylglycerol---glycerol-3-phosphate 3-phosphatidyltransferase: pgsA (EPZ47_10770).
Phosphatidylglycerophosphate => Phosphatidylglycerol. Phosphatidylglycerophosphate + H2O <=> Phosphatidylglycerol + Orthophosphate (R02029, EC 3.1.3.27). Catalysed by phosphatidylglycerophosphatase A: EPZ47_26455.
Phosphatidylglycerol => Cardiolipin. 2 Phosphatidylglycerol <=> Cardiolipin + Glycerol (R07390, EC 2.7.8.-). Catalysed by cardiolipin synthase A/B: EPZ47_07030, clsB (EPZ47_26570), cls (EPZ47_29705).
Phosphatidylglycerol => Cardiolipin. Phosphatidylglycerol + Phosphatidylethanolamine <=> Cardiolipin + Ethanolamine (R11062, EC 2.7.8.-). Catalysed by cardiolipin synthase C: EPZ47_28925.

Compounds on the reference map, across all species
Acyl-CoA; L-Serine; Acetaldehyde; sn-Glycerol 3-phosphate; Glycerone phosphate; Choline; Phosphatidylcholine; Ethanolamine; CDP-diacylglycerol; CDP-choline; Phosphatidylglycerol; Ethanolamine phosphate; Phosphatidylethanolamine; Phosphatidate; CDP-glycerol; CDP-ethanolamine; Choline phosphate; sn-Glycerol 1-phosphate; 1,2-Diacyl-sn-glycerol; sn-Glycero-3-phosphocholine; 1-Acyl-sn-glycerol 3-phosphate; 1-Phosphatidyl-D-myo-inositol; N-Methylethanolamine phosphate; sn-Glycero-3-phosphoethanolamine; Phosphatidyl-N-methylethanolamine; Acetylcholine; Phosphatidylserine; Acylglycerone phosphate; 1-Acylglycerophosphoinositol; L-Serine-phosphoethanolamine; Phosphatidylglycerophosphate; 2-Acyl-sn-glycerol 3-phosphate; 1-Acyl-sn-glycero-3-phosphocholine; 2-Acyl-sn-glycero-3-phosphocholine; Phosphatidyl-N-dimethylethanolamine; 1-Acyl-sn-glycero-3-phosphoethanolamine; 3-(O-Geranylgeranyl)-sn-glycerol 1-phosphate; 2,3-Bis-(O-geranylgeranyl)-sn-glycerol 1-phosphate; 2-Acyl-sn-glycero-3-phosphoethanolamine; 2-Acyl-sn-glycero-3-phosphoserine; Aminoacyl-phosphatidylglycerol; Cardiolipin; Triethanolamine; Diethanolamine; Phosphodimethylethanolamine; CDP-2,3-bis-(O-geranylgeranyl)-sn-glycerol; 1-Acyl-sn-glycero-3-phosphoserine; 1-Acyl-sn-glycero-3-phosphoglycerol; Monolysocardiolipin; Diacylglycerylhomoserine; Diacylglyceryl-N,N,N-trimethylhomoserine; 2,3-Bis-(O-geranylgeranyl)-sn-glycero-1-phospho-L-serine; 2,3-Bis-(O-phytanyl)-sn-glycerol 1-phosphate; Heptaprenylglyceryl phosphate; Heptaprenylglycerol; Diacetylheptaprenylglycerol

Modules complete in this genome
Phosphatidylethanolamine (PE) biosynthesis, PA => PS => PE (M00093)

Related pathways
Glycolysis / Gluconeogenesis; Glycine, serine and threonine metabolism; Glycerolipid metabolism; Inositol phosphate metabolism; Ether lipid metabolism; Pyruvate metabolism
